Organism: Photorhabdus stackebrandtii. Proteins placed by automatic annotation (unreviewed entries).

Sub-pathway: S-adenosyl-L-methionine from L-methionine
Step 1 of 1: methionine adenosyltransferase (EC 2.5.1.6). Genes: metK (C5470_10610, A0A7X5QLY7)
  L-methionine + ATP + H2O = S-adenosyl-L-methionine + phosphate + diphosphate [RHEA:21080]

Pathway: S-adenosyl-L-methionine biosynthesis (amino-acid biosynthesis) in Photorhabdus stackebrandtii.
